Organism: Zea mays Oh43
Source: MaizeGDB_E2P2_Oh43 E2P2 pathway table (computationally predicted pathway/genome database)

Steps:
1. L-homocysteine + L-serine <=> H2O + L-cystathionine (EC 4.2.1.22)
   enzyme: cystathionine beta-synthase, encoded by Zm00039ab009070
   follows step 4
2. L-cystathionine + H2O => L-cysteine + 2-oxobutanoate + ammonium (EC 4.4.1.1)
   enzyme: cystathionine gamma-lyase, encoded by Zm00039ab130750, Zm00039ab339250
3. O-succinyl-L-homoserine + L-cysteine <=> L-cystathionine + succinate + H+ (EC 2.5.1.48)
   enzyme: cystathionine gamma-synthase, encoded by Zm00039ab018720, Zm00039ab049190, Zm00039ab049200, Zm00039ab399920
   follows step 1
4. L-cystathionine + H2O => L-homocysteine + pyruvate + ammonium (EC 4.4.1.13)
   no enzyme is linked to this step in the database
   follows step 1

Genes (7): Zm00039ab009070, Zm00039ab130750, Zm00039ab339250, Zm00039ab018720, Zm00039ab049190, Zm00039ab049200, Zm00039ab399920

Pathway name: homocysteine and cysteine interconversion

Identifier: PWY-801
Synonyms: transsulfuration pathway
Pathway class: Metabolite Interconversion
Linked pathways: L-homocysteine -> L-homocysteine biosynthesis
Evidence in the reference record: computational

Summary (from the reference record of this pathway):
Transsulfuration pathways consist of reactions that allow the interconversion of L-homocysteine and L-cysteine via the intermediary formation of L-cystathionine. In enteric bacteria transsulfuration only occurs from L-cysteine to L-homocysteine. In mammalian cells it only occurs in the opposite direction, from L-homocysteine to L-cysteine. In Saccharomyces cerevisiae, plants, and some archaebacteria both transsulfuration routes exist, catalyzed by two different sets of enzymes [PMID 9409150].
